Organism: Setaria viridis
Source: MapMan bin assignment (PLAZA 5.0)

Genes assigned to this bin (2):
- LOC117844381 (uncharacterized LOC117844381)
- LOC117862951 (uncharacterized LOC117862951)

MapMan bin: External stimuli response > light > UV-A/blue light > cryptochrome-mediated photoperception > cryptochrome-signalling inhibitor (BIC)
Identifier: 26.1.2.1.3
Parent bin: External stimuli response > light > UV-A/blue light > cryptochrome-mediated photoperception
